Menaquinone biosynthesis in Acromyrmex charruanus

Class: Quinol/quinone metabolism. Proteins placed by automatic annotation (unreviewed entries).

Other members. Genes: Heix (G6Z76_0011787, A0A836KBA2)
